Organism: Sulfurimonas gotlandica GD1. Proteins placed by automatic annotation (unreviewed entries).

Sub-pathway: GDP-L-fucose from GDP-alpha-D-mannose
Step 2 of 2: GDP-L-fucose synthase (EC 1.1.1.271). Genes: fcl (SMGD1_0526, B6BKJ8)
  GDP-beta-L-fucose + NADP(+) = GDP-4-dehydro-alpha-D-rhamnose + NADPH + H(+) [RHEA:18885]

Pathway: GDP-L-fucose biosynthesis via de novo pathway (nucleotide-sugar biosynthesis) in Sulfurimonas gotlandica GD1.
